inosine-5'-phosphate biosynthesis II

Organism: Daucus carota subsp. Sativus
Source: CarrotCyc enzyme list, placed on PMN pathways by enzyme name (computationally predicted pathway/genome database)

Identifier: PWY-6124
Synonyms: IMP biosynthesis II
Pathway class: Inosine-5'-phosphate Biosynthesis
Part of: superpathway of purine nucleotides de novo biosynthesis I
Linked pathways: 5-amino-1-(5-phospho-β-D-ribosyl)imidazole -> 5-Aminoimidazole Ribonucleotide Biosynthesis
Evidence in the reference record: computational

Summary (from the reference record of this pathway):
Summary from MetaCyc: De novo biosynthesis of purines starts with the synthesis of IMP, which can be converted to all other purines. In the bacterium Escherichia coli IMP is synthesized from 5-amino-1-(5-phospho-β-D-ribosyl)imidazole in 6 steps (see inosine-5'-phosphate biosynthesis I). In eukaryotes the pathway consists of only 5 steps. The difference is in the first two steps, which are replaced in eukaryotes with a single reaction. The first 3 steps of this pathway are catalyzed in the yeast Saccharomyces cerevisiae by individual enzymes, while the last two steps are catalyzed by a single multifunctional enzyme|. Saccharomyces cerevisiae possesses two isozymes of the multifunctional enzyme, encoded by the ADE16 and ADE17 genes. While these isozymes are indistinguishable with respect to activity, cellular location and subunit structure, they do differ in expression levels, and Ade17 is the major isozyme, accounting for approximately 90% activity[PMID 10877846, 9143321].

Reactions in order:
1. 5-amino-1-(5-phospho-β-D-ribosyl)imidazole + CO2 <=> 2 H+ + 5-amino-1-(5-phospho-D-ribosyl)imidazole-4-carboxylate (EC 4.1.1.21; AIRCARBOXY-RXN)
   enzyme: phosphoribosylaminoimidazole carboxylase, encoded by DCAR_001864, DCAR_028952, DCAR_028953
2. ATP + 5-amino-1-(5-phospho-D-ribosyl)imidazole-4-carboxylate + L-aspartate => H+ + ADP + phosphate + 5'-phosphoribosyl-4-(N-succinocarboxamide)-5-aminoimidazole (EC 6.3.2.6; SAICARSYN-RXN)
   enzyme: phosphoribosylaminoimidazole-succinocarboxamide synthase, encoded by DCAR_012871
3. 5'-phosphoribosyl-4-(N-succinocarboxamide)-5-aminoimidazole => fumarate + 5-amino-1-(5-phospho-D-ribosyl)imidazole-4-carboxamide (EC 4.3.2.2; AICARSYN-RXN)
   enzyme: 5'-phosphoribosyl-4-(N-succinocarboxamide)-5-aminoimidazole lyase, encoded by DCAR_011784
4. an N10-formyltetrahydrofolate + 5-amino-1-(5-phospho-D-ribosyl)imidazole-4-carboxamide => a tetrahydrofolate + 5-formamido-1-(5-phospho-D-ribosyl)-imidazole-4-carboxamide (EC 2.1.2.3; AICARTRANSFORM-RXN)
   enzyme: AICAR transformylase, encoded by DCAR_001294
5. 5-formamido-1-(5-phospho-D-ribosyl)-imidazole-4-carboxamide => IMP + H2O (EC 3.5.4.10; IMPCYCLOHYDROLASE-RXN)
   enzyme: IMP cyclohydrolase, encoded by DCAR_001294

Genes (6): DCAR_001864, DCAR_028952, DCAR_028953, DCAR_012871, DCAR_011784, DCAR_001294
